AGORA2 Streptomyces sp HPH0547: Starch and sucrose metabolism
Organism: Streptomyces sp HPH0547
11 reactions and 10 genes.

reaction | equation | compartment | EC | gene rule | PMID
1,4-beta-D-Glucan glucohydrolase | cellobiose + Water → 2 D-glucose | cytosol | 3.2.1.21 | HMPREF1486_RS22730 or HMPREF1486_RS20395 | -
Glucose-1-phosphate cytidylyltransferase (EC 2.7.7.33) | CTP + D-Glucose 1-phosphate + proton ⇌ CDPglucose + Diphosphate | cytosol | 2.7.7.33 | HMPREF1486_RS21860 | -
alpha,alpha-trehalose-phosphate synthase (UDP-forming) | D-Glucose 6-phosphate + UDPglucose → proton + alpha,alpha-Trehalose 6-phosphate + UDP | cytosol | 2.4.1.15 | HMPREF1486_RS27155 | -
trehalose-phosphatase | Water + alpha,alpha-Trehalose 6-phosphate → hydrogenphosphate + Trehalose | cytosol | 3.1.3.12 | HMPREF1486_RS27150 | -
maltose trehalose isomerase | Trehalose ⇌ Maltose | cytosol | 5.4.99.16 | HMPREF1486_RS14790 | -
Amylomaltase (maltotriose) | Maltose + maltotriose → D-glucose + Maltotetraose | cytosol | 2.4.1.25 | HMPREF1486_RS10420 | -
Amylomaltase (maltotetraose) | Maltose + Maltotetraose → D-glucose + maltopentaose | cytosol | 2.4.1.25 | HMPREF1486_RS10420 | -
Amylomaltase (maltopentaose) | Maltose + maltopentaose → D-glucose + Maltohexaose | cytosol | 2.4.1.25 | HMPREF1486_RS10420 | -
Amylomaltase (maltohexaose) | Maltose + Maltohexaose → D-glucose + maltoheptaose | cytosol | 2.4.1.25 | HMPREF1486_RS10420 | -
Alpha-Glucosidase | Water + Maltose → 2 D-glucose | cytosol | 3.2.1.20 | HMPREF1486_RS08560 or HMPREF1486_RS00735 | -
maltose O-acetyltransferase | Acetyl-CoA + Maltose ⇌ Acetyl-maltose + Coenzyme A | cytosol | 2.3.1.79 | HMPREF1486_RS20655 | -

Genes: HMPREF1486_RS10420, HMPREF1486_RS22730, HMPREF1486_RS20395, HMPREF1486_RS21860, HMPREF1486_RS08560, HMPREF1486_RS00735, HMPREF1486_RS20655, HMPREF1486_RS14790, HMPREF1486_RS27150, HMPREF1486_RS27155